GMP biosynthesis in Lusitaniella coriacea LEGE 07157

Class: Purine metabolism. Proteins placed by automatic annotation (unreviewed entries).

Sub-pathway: GMP from XMP (L-Gln route)
Step 1 of 1: GMP synthase (glutamine-hydrolyzing) (EC 6.3.5.2). Genes: guaA (IQ249_22175, A0A8J7JE20)
  XMP + L-glutamine + ATP + H2O = GMP + L-glutamate + AMP + diphosphate + 2 H(+) [RHEA:11680]
